Organism: Donghicola tyrosinivorans. Proteins placed by automatic annotation (unreviewed entries).

Member. Genes: CLV74_10936 (A0A2T0WLZ3)
  C-terminal L-cysteinyl-[HypE protein] + carbamoyl phosphate + ATP + H2O = C-terminal S-carboxamide-L-cysteinyl-[HypE protein] + AMP + phosphate + diphosphate + H(+) [RHEA:55636]

Pathway: [NiFe] hydrogenase maturation (protein modification) in Donghicola tyrosinivorans.
